Organism: Aquilegia coerulea
Source: AcoeruleaCyc enzyme list, placed on PMN pathways by enzyme name (computationally predicted pathway/genome database)

Steps:
1. 5 H+ [in] + NADH [in] + a ubiquinone <=> 4 H+ [out] + NAD+ [in] + a ubiquinol (EC 7.1.1.2; location: inner membrane (sensu Gram-negative Bacteria))
   enzyme: NADH:ubiquinone oxidoreductase, encoded by Aqcoe1G306100, Aqcoe2G090900, Aqcoe6G024500, Aqcoe4G259800, Aqcoe1G330400, Aqcoe1G306200
   enzyme: NADH:ubiquinone oxidoreductase (H+-transporting), encoded by Aqcoe5G231700, Aqcoe5G195400, Aqcoe2G201200, Aqcoe2G123700, Aqcoe2G196500, Aqcoe2G214500, Aqcoe2G045500, Aqcoe5G041900, Aqcoe2G041200, Aqcoe5G012700, Aqcoe2G191900, Aqcoe6G264900, Aqcoe6G275900, Aqcoe2G199700, Aqcoe2G123600, Aqcoe2G195200, Aqcoe6G123800, Aqcoe5G103300, Aqcoe2G198800, Aqcoe6G265900, Aqcoe5G351900, Aqcoe2G192100, Aqcoe2G190900, Aqcoe2G197600, Aqcoe2G201400, Aqcoe6G265500, Aqcoe2G013700, Aqcoe2G199300, Aqcoe2G293700, Aqcoe6G264000, Aqcoe6G264700, Aqcoe3G039300, Aqcoe6G192400, Aqcoe6G262900, Aqcoe6G263200, Aqcoe6G265800, Aqcoe3G177400, Aqcoe3G415500, Aqcoe6G115500, Aqcoe0017s0013, Aqcoe3G095800, Aqcoe3G193600, Aqcoe4G245100, Aqcoe3G209900, Aqcoe3G235300, Aqcoe7G227000, Aqcoe7G227100, Aqcoe3G425400, Aqcoe3G191300, Aqcoe7G353200, Aqcoe7G285500, Aqcoe7G429800, Aqcoe3G094900, Aqcoe7G200900, Aqcoe7G226700, Aqcoe7G084900, Aqcoe7G227200, Aqcoe7G052500, Aqcoe7G225500, Aqcoe7G021300, Aqcoe7G085000, Aqcoe7G228200, Aqcoe1G443300, Aqcoe1G161000, Aqcoe1G246300, Aqcoe1G390100
2. 2 ubiquinol + dioxygen [in] => 2 ubiquinone + 2 H2O [in] (EC 1.10.3.11)
   enzyme: ubiquinol:oxygen oxidoreductase, encoded by Aqcoe5G221100, Aqcoe5G168600, Aqcoe5G325700, Aqcoe3G183400, Aqcoe4G295700, Aqcoe4G100000
3. a ubiquinone + succinate [in] => a ubiquinol + fumarate [in] (EC 1.3.5.1; location: inner membrane (sensu Gram-negative Bacteria))
   enzyme: succinate:quinone oxidoreductase, encoded by Aqcoe3G107100, Aqcoe3G305000

Genes (80): Aqcoe1G306100, Aqcoe5G231700, Aqcoe5G195400, Aqcoe2G201200, Aqcoe2G123700, Aqcoe2G196500, Aqcoe2G214500, Aqcoe2G045500, Aqcoe5G041900, Aqcoe2G041200, Aqcoe5G012700, Aqcoe2G191900, Aqcoe6G264900, Aqcoe6G275900, Aqcoe2G199700, Aqcoe2G123600, Aqcoe2G195200, Aqcoe6G123800, Aqcoe2G090900, Aqcoe5G103300, Aqcoe2G198800, Aqcoe6G265900, Aqcoe5G351900, Aqcoe2G192100, Aqcoe2G190900, Aqcoe2G197600, Aqcoe2G201400, Aqcoe6G265500, Aqcoe2G013700, Aqcoe2G199300, Aqcoe2G293700, Aqcoe6G024500, Aqcoe6G264000, Aqcoe6G264700, Aqcoe3G039300, Aqcoe6G192400, Aqcoe6G262900, Aqcoe6G263200, Aqcoe6G265800, Aqcoe3G177400, Aqcoe3G415500, Aqcoe6G115500, Aqcoe0017s0013, Aqcoe3G095800, Aqcoe3G193600, Aqcoe4G245100, Aqcoe3G209900, Aqcoe3G235300, Aqcoe4G259800, Aqcoe7G227000, Aqcoe7G227100, Aqcoe3G425400, Aqcoe3G191300, Aqcoe7G353200, Aqcoe7G285500, Aqcoe7G429800, Aqcoe3G094900, Aqcoe7G200900, Aqcoe7G226700, Aqcoe7G084900, Aqcoe7G227200, Aqcoe7G052500, Aqcoe7G225500, Aqcoe7G021300, Aqcoe7G085000, Aqcoe7G228200, Aqcoe1G330400, Aqcoe1G443300, Aqcoe1G161000, Aqcoe1G246300, Aqcoe1G306200, Aqcoe1G390100, Aqcoe5G221100, Aqcoe5G168600, Aqcoe5G325700, Aqcoe3G183400, Aqcoe4G295700, Aqcoe4G100000, Aqcoe3G107100, Aqcoe3G305000

Pathway name: aerobic respiration III (alternative oxidase pathway)

Identifier: PWY-4302
Synonyms: aerobic respiration -- electron donor III; alternative oxidase pathway
Pathway class: Aerobic Respiration; Electron Transfer Chains
Evidence in the reference record: computational

Summary (from the reference record of this pathway):
The alternative terminal oxidase pathway is found in the mitochondrial respiratory chain of plants (also known as the electron transport chain, or ETC), as well as some fungi and protists [PMID 9349280, 9426242, 12228600, 10981696, 11405094], but is absent from animal mitochondria. Unlike the cytochrome respiratory pathway (see aerobic respiration I (cytochrome c)), the alternative pathway is not coupled to synthesis of ATP and is not inhibited by cyanide. It is however inhibited by substituted hydroxamic acids such as salicylhydroxamic acid (SHAM) and n-propyl-gallate. Alternative oxidase (AOX) activity was first described as oxygen consumption in the presence of cyanide from the study of lily pollen and was later found in high levels in the thermogenic inflorescences of the unusual group of plants belonging to the family Araceae. In this family AOX allows rapid, uncoupled respiration, leading to a characteristic heating of the inflorescence. This process, also known as thermogenesis, uses the heat produced during flowering to volatize a compound that attracts pollinating insects. In other, more typical plant species, AOX activity has been proposed to be involved in response to oxidative stress. There, AOX would be used to minimize the formation of reactive oxygen species by preventing the overreduction of the ETC. The pathway has drawn special interest as a target for anti-parasite therapeutics since it was shown to play a key role in the respiration of the trypanosome, better known as the causative agent of African sleeping sickness [PMID 7581322]. The alternative pathway branches from the cytochrome pathway in the inner mitochondrial membrane at the ubiquinone pool and passes electrons to a single terminal oxidase, the alternative oxidase. This protein reduces molecular oxygen to water in a single four-electron transfer step. The electron transport through the alternative oxidase from ubiquinone to water does not contribute to the transmembrane potential and wastes two of the three coupling sites that are part of the cytochrome pathway. Some energy production is nevertheless achieved through the phosphorylating potential of NADH dehydrogenase (complex I) [PMID 15012279]. Note: The existence of this pathway in poplar has been computationally predicted. A preliminary review by a curator, based on various criteria, indicates that the pathway might be relevant in poplar. Nevertheless, the existence of this pathway in poplar has not been experimentally verified. For more information on the pathway please refer to the corresponding PlantCyc pathway linked to this page.
